MapMan bin: Amino acid metabolism > biosynthesis > aspartate family > aspartate-derived amino acids > methionine > salvage pathway > methylthioribose kinase (MTK)
Species: Cardamine hirsuta
Database: MapMan bin assignment (PLAZA 5.0)
Identifier: 4.1.2.2.6.4.2
Parent bin: Amino acid metabolism > biosynthesis > aspartate family > aspartate-derived amino acids > methionine > salvage pathway

Genes assigned to this bin (1):
- CARHR039880
